Organism: Erysipelothrix larvae. Proteins placed by automatic annotation (unreviewed entries).

Sub-pathway: protein N(6)-(lipoyl)lysine from lipoate
Step 1 of 2: lipoate--protein ligase (EC 6.3.1.20). Genes: AOC36_03880 (A0A0X8GZ85)
  L-lysyl-[lipoyl-carrier protein] + (R)-lipoate + ATP = N(6)-[(R)-lipoyl]-L-lysyl-[lipoyl-carrier protein] + AMP + diphosphate + H(+) [RHEA:49288]

Pathway: protein lipoylation via exogenous pathway (protein modification) in Erysipelothrix larvae.
